# Vesicle trafficking > post-Golgi trafficking > vesicle tethering > RAB5-RAB7-dependent pathway

Organism: Micromonas commoda
Source: MapMan bin assignment (PLAZA 5.0)

Vesicle trafficking > post-Golgi trafficking > vesicle tethering > RAB5-RAB7-dependent pathway > small GTPase (RAB5) (2):
MCO07G548, MCO15G179

Vesicle trafficking > post-Golgi trafficking > vesicle tethering > RAB5-RAB7-dependent pathway > RAB5 nucleotide exchange factor (VPS9) (1):
MCO03G238

Vesicle trafficking > post-Golgi trafficking > vesicle tethering > RAB5-RAB7-dependent pathway > MON1-CCZ1 RAB7 nucleotide exchange factor complex (1):
- MCO05G084

Identifier: 22.3.4.5
Parent bin: Vesicle trafficking > post-Golgi trafficking > vesicle tethering
Child terms with annotated genes: Vesicle trafficking > post-Golgi trafficking > vesicle tethering > RAB5-RAB7-dependent pathway > small GTPase (RAB5) (2); Vesicle trafficking > post-Golgi trafficking > vesicle tethering > RAB5-RAB7-dependent pathway > RAB5 nucleotide exchange factor (VPS9) (1); Vesicle trafficking > post-Golgi trafficking > vesicle tethering > RAB5-RAB7-dependent pathway > MON1-CCZ1 RAB7 nucleotide exchange factor complex (1)
